TRANSCRIPTION_REGULATOR_HB
Gossypium arboreum, PlantGSEA

HB Transcription Regulator

Genes (156):
Cotton_A_00390, Cotton_A_00505, Cotton_A_00507, Cotton_A_00715, Cotton_A_01049, Cotton_A_01196, Cotton_A_01436, Cotton_A_01437, Cotton_A_01469, Cotton_A_01632, Cotton_A_01649, Cotton_A_02021, Cotton_A_02211, Cotton_A_02285, Cotton_A_02375, Cotton_A_02596, Cotton_A_02692, Cotton_A_02815, Cotton_A_03394, Cotton_A_03738, Cotton_A_03937, Cotton_A_04252, Cotton_A_04266, Cotton_A_04480, Cotton_A_04656,
Cotton_A_05000, Cotton_A_05001, Cotton_A_05129, Cotton_A_05379, Cotton_A_05396, Cotton_A_05511, Cotton_A_05613, Cotton_A_06253, Cotton_A_06354, Cotton_A_06375, Cotton_A_07016, Cotton_A_07061, Cotton_A_07152, Cotton_A_07197, Cotton_A_07682, Cotton_A_07684, Cotton_A_07685, Cotton_A_07844, Cotton_A_08380, Cotton_A_08384, Cotton_A_08468, Cotton_A_08673, Cotton_A_09092, Cotton_A_09138, Cotton_A_09802,
Cotton_A_09961, Cotton_A_10243, Cotton_A_10520, Cotton_A_10549, Cotton_A_10669, Cotton_A_10835, Cotton_A_11086, Cotton_A_11191, Cotton_A_11308, Cotton_A_11370, Cotton_A_11503, Cotton_A_11973, Cotton_A_13207, Cotton_A_13481, Cotton_A_13945, Cotton_A_14429, Cotton_A_15440, Cotton_A_16168, Cotton_A_17302, Cotton_A_17618, Cotton_A_18479, Cotton_A_19190, Cotton_A_19290, Cotton_A_19429, Cotton_A_19739,
Cotton_A_20173, Cotton_A_20373, Cotton_A_20473, Cotton_A_21639, Cotton_A_21696, Cotton_A_22129, Cotton_A_22259, Cotton_A_22352, Cotton_A_22674, Cotton_A_22902, Cotton_A_23718, Cotton_A_23721, Cotton_A_23798, Cotton_A_23799, Cotton_A_24123, Cotton_A_24179, Cotton_A_24588, Cotton_A_24633, Cotton_A_24777, Cotton_A_25113, Cotton_A_25268, Cotton_A_25269, Cotton_A_25654, Cotton_A_25802, Cotton_A_25888,
Cotton_A_26317, Cotton_A_26519, Cotton_A_26598, Cotton_A_27084, Cotton_A_27212, Cotton_A_27417, Cotton_A_27816, Cotton_A_27817, Cotton_A_27818, Cotton_A_27957, Cotton_A_28247, Cotton_A_28415, Cotton_A_28656, Cotton_A_29012, Cotton_A_29751, Cotton_A_30275, Cotton_A_30333, Cotton_A_30465, Cotton_A_31305, Cotton_A_31306, Cotton_A_31330, Cotton_A_32201, Cotton_A_32300, Cotton_A_32341, Cotton_A_32389,
Cotton_A_32808, Cotton_A_33133, Cotton_A_33264, Cotton_A_33669, Cotton_A_33973, Cotton_A_34090, Cotton_A_34107, Cotton_A_34157, Cotton_A_34158, Cotton_A_34527, Cotton_A_34913, Cotton_A_35264, Cotton_A_35320, Cotton_A_35739, Cotton_A_36822, Cotton_A_36823, Cotton_A_37018, Cotton_A_37086, Cotton_A_38379, Cotton_A_38457, Cotton_A_38798, Cotton_A_39058, Cotton_A_39066, Cotton_A_39083, Cotton_A_39533,
Cotton_A_39708, Cotton_A_39756, Cotton_A_40124, Cotton_A_40228, Cotton_A_41190, Cotton_A_41261
